GMP biosynthesis in Natronorubrum aibiense

Class: Purine metabolism. Proteins placed by automatic annotation (unreviewed entries).

Sub-pathway: GMP from XMP (L-Gln route)
Step 1 of 1: GMP synthase (glutamine-hydrolyzing) (EC 6.3.5.2). Genes: guaA (GCU68_09960, A0A5P9P4C5), guaAA (GCU68_13395, A0A5P9P5P3)
  XMP + L-glutamine + ATP + H2O = GMP + L-glutamate + AMP + diphosphate + 2 H(+) [RHEA:11680]
